UMP biosynthesis via salvage pathway in Mesorhizobium tianshanense

Class: Pyrimidine metabolism. Proteins placed by automatic annotation (unreviewed entries).

Sub-pathway: UMP from uracil
Step 1 of 1: uracil phosphoribosyltransferase (EC 2.4.2.9). Genes: upp (IQ26_04644, A0A562NGE0)
  UMP + diphosphate = 5-phospho-alpha-D-ribose 1-diphosphate + uracil [RHEA:13017]
